Taste transduction - Camelus dromedarius (Arabian camel)
KEGG pathway cdk04742
Organism: Camelus dromedarius (Arabian camel) (Eukaryotes > Animals > Mammals > Artiodactyla)
The steps and any description are KEGG's general ones. This genome's genes are matched to them by orthology.
Class: Organismal Systems > Sensory system

[Interactions and regulation (reference wiring, genes placed by orthology)]
Saccharin sodium anhydrous/Acesulfame potassium (NF)/Cyclamate activates the complex of TAS1R3 + TAS1R2.
The complex of TAS1R3 + TAS1R2 activates GNAT3/GNB3/GNG13.
GNAT3/GNB3/GNG13 activates PLCB2 group (PLCB2, PLCB1, PLCB4, PLCB3) and PDE1C/PDE1A/PDE1B.
PLCB2 group activates D-myo-Inositol 1,4,5-trisphosphate.
D-myo-Inositol 1,4,5-trisphosphate activates ITPR3.
Sucrose/D-Fructose/D-Glucose activates the complex of TAS1R3 + TAS1R2.
D-Phenylalanine/D-Alanine/D-Serine activates the complex of TAS1R3 + TAS1R2.
ADCY4/ADCY6/ADCY8 activates 3',5'-Cyclic AMP.
3',5'-Cyclic AMP activates PRKACB/PRKACA.
TAS1R2 binds TAS1R3.
Calcium cation activates TRPM5.
SCN3A/SCN9A/105091047 [SCN2A] activates CALHM1.
GMP activates GRM1/GRM4 and the complex of TAS1R1 + TAS1R3.
The complex of TAS1R1 + TAS1R3 activates GNAT3/GNB3/GNG13.
IMP activates GRM1/GRM4 and the complex of TAS1R1 + TAS1R3.
L-Glutamate activates GRM1/GRM4 and the complex of TAS1R1 + TAS1R3.
TAS1R1 binds TAS1R3.
Acetylcholine activates CHRM3.
CHRM3 indirectly activates CALHM1.
ATP activates P2RX2, P2RX3, P2RY1 and P2RY4.
Hydrochloric acid activates PKD2L1.
Citrate activates PKD2L1.
(S)-Malate activates PKD2L1.
4-Aminobutanoate activates GABBR2/GABBR1 and GABRA2 group (GABRA2, GABRA5, GABRA4, GABRA3, GABRA6, GABRA1).
Serotonin activates HTR1A group (HTR1A, HTR1F, HTR1D, HTR1E, HTR1B).
Serotonin activates HTR3C/HTR3A/105085893 [HTR3] by binding.

[Genes]
ENTPD2 (105106206): adenosinetriphosphatase [K01509; EC 3.6.1.-]
CHRM3 (105088954): muscarinic acetylcholine receptor M3 [K04131]
HTR1A (105084740): 5-hydroxytryptamine receptor 1A [K04153]
HTR1F (105087766): 5-hydroxytryptamine receptor 1F [K04153]
HTR1D (105088881): 5-hydroxytryptamine receptor 1D [K04153]
HTR1E (105095554): 5-hydroxytryptamine receptor 1E [K04153]
HTR1B (105104748): 5-hydroxytryptamine receptor 1B [K04153]
P2RY1 (105094987): P2Y purinoceptor 1 [K04270]
P2RY4 (105087972): P2Y purinoceptor 4 [K04271]
CACNA1A (105100784): LOW QUALITY PROTEIN: voltage-dependent P/Q-type calcium channel subunit alpha-1A [K04344]
PRKACB (105095035): cAMP-dependent protein kinase catalytic subunit beta isoform X1 [K04345; EC 2.7.11.11]
PRKACA (105100776): cAMP-dependent protein kinase catalytic subunit alpha [K04345; EC 2.7.11.11]
GNG13 (105098452): guanine nucleotide-binding protein G(I)/G(S)/G(O) subunit gamma-13 [K04547]
GRM1 (105092074): metabotropic glutamate receptor 1 [K04603]
GRM4 (105101369): metabotropic glutamate receptor 4 isoform X1 [K04607]
GABBR2 (105086898): gamma-aminobutyric acid type B receptor subunit 2 isoform X2 [K04615]
GABBR1 (105101142): gamma-aminobutyric acid type B receptor subunit 1 isoform X1 [K04615]
TAS1R1 (105100258): taste receptor type 1 member 1 isoform X2 [K04624]
TAS1R2 (105103984): taste receptor type 1 member 2 [K04625]
TAS1R3 (105105576): LOW QUALITY PROTEIN: taste receptor type 1 member 3 [K04626]
105085893: LOW QUALITY PROTEIN: 5-hydroxytryptamine receptor 3C-like [K04819]
HTR3C (105085894): LOW QUALITY PROTEIN: 5-hydroxytryptamine receptor 3C-like [K04819]
HTR3A (105091726): LOW QUALITY PROTEIN: 5-hydroxytryptamine receptor 3A [K04819]
SCNN1B (105094823): amiloride-sensitive sodium channel subunit beta [K04825]
SCNN1G (105094822): amiloride-sensitive sodium channel subunit gamma [K04827]
ASIC2 (105088227): acid-sensing ion channel 2 [K04828]
105091047: voltage-gated sodium channel type II alpha [K04834]
SCN3A (105091045): voltage-gated sodium channel type III alpha [K04836]
SCN9A (105091052): voltage-gated sodium channel type IX alpha [K04841]
CACNA1C (105100748): voltage-dependent L-type calcium channel subunit alpha-1C isoform X1 [K04850]
KCNK5 (105086728): potassium channel subfamily K member 5 [K04916]
HCN4 (105087325): LOW QUALITY PROTEIN: potassium/sodium hyperpolarization-activated cyclic nucleotide-gated channel 4 [K04957]
ITPR3 (105101373): inositol 1,4,5-trisphosphate receptor type 3 isoform X1 [K04960]
TRPM5 (105106339): transient receptor potential cation channel subfamily M member 5 [K04980]
PKD2L1 (105084319): polycystic kidney disease 2-like 1 protein isoform X1 [K04990]
GABRA2 (105089310): gamma-aminobutyric acid receptor subunit alpha-2 isoform X2 [K05175]
GABRA5 (105090790): gamma-aminobutyric acid receptor subunit alpha-5 isoform X1 [K05175]
GABRA4 (105096478): gamma-aminobutyric acid receptor subunit alpha-4 [K05175]
GABRA3 (105099250): gamma-aminobutyric acid receptor subunit alpha-3 [K05175]
GABRA6 (105103730): gamma-aminobutyric acid receptor subunit alpha-6 [K05175]
GABRA1 (105103731): gamma-aminobutyric acid receptor subunit alpha-1 [K05175]
P2RX2 (105104095): LOW QUALITY PROTEIN: P2X purinoceptor 2 [K05216]
P2RX3 (105101234): P2X purinoceptor 3 [K05217]
PLCB2 (105096910): LOW QUALITY PROTEIN: 1-phosphatidylinositol 4,5-bisphosphate phosphodiesterase beta-2 [K05858; EC 3.1.4.11]
PLCB1 (105101292): 1-phosphatidylinositol 4,5-bisphosphate phosphodiesterase beta-1 isoform X1 [K05858; EC 3.1.4.11]
PLCB4 (105101500): 1-phosphatidylinositol 4,5-bisphosphate phosphodiesterase beta-4 isoform X1 [K05858; EC 3.1.4.11]
PLCB3 (105101545): 1-phosphatidylinositol 4,5-bisphosphate phosphodiesterase beta-3 isoform X4 [K05858; EC 3.1.4.11]
GNB3 (105098202): guanine nucleotide-binding protein G(I)/G(S)/G(T) subunit beta-3 [K07825]
ADCY4 (105102432): adenylate cyclase type 4 isoform X1 [K08044; EC 4.6.1.1]
ADCY6 (105103816): adenylate cyclase type 6 isoform X1 [K08046; EC 4.6.1.1]
ADCY8 (105096450): adenylate cyclase type 8 isoform X2 [K08048; EC 4.6.1.1]
TAS2R16 (105085339): LOW QUALITY PROTEIN: taste receptor type 2 member 16 [K08474]
105094229: taste receptor type 2 member 7-like [K08474]
TAS2R10 (105094230): taste receptor type 2 member 10 [K08474]
105094232: taste receptor type 2 member 42-like [K08474]
TAS2R42 (105094233): taste receptor type 2 member 42 [K08474]
TAS2R3 (105097325): taste receptor type 2 member 3 [K08474]
TAS2R4 (105097326): taste receptor type 2 member 4 [K08474]
TAS2R5 (105097337): LOW QUALITY PROTEIN: taste receptor type 2 member 5 [K08474]
TAS2R38 (105097339): taste receptor type 2 member 38 [K08474]
TAS2R1 (105097687): taste receptor type 2 member 1 [K08474]
TAS2R40 (105104499): LOW QUALITY PROTEIN: taste receptor type 2 member 40 [K08474]
TAS2R39 (105104503): LOW QUALITY PROTEIN: taste receptor type 2 member 39 [K08474]
105105510: LOW QUALITY PROTEIN: taste receptor type 2 member 41 [K08474]
TAS2R60 (105105616): LOW QUALITY PROTEIN: taste receptor type 2 member 60 [K08474]
105105624: taste receptor type 2 member 134-like [K08474]
PDE1C (105095855): calcium/calmodulin-dependent 3',5'-cyclic nucleotide phosphodiesterase 1C isoform X4 [K13755; EC 3.1.4.17]
PDE1A (105098814): calcium/calmodulin-dependent 3',5'-cyclic nucleotide phosphodiesterase 1A isoform X1 [K13755; EC 3.1.4.17]
PDE1B (105100999): calcium/calmodulin-dependent 3',5'-cyclic nucleotide phosphodiesterase 1B isoform X1 [K13755; EC 3.1.4.17]
GNAT3 (105100374): guanine nucleotide-binding protein G(t) subunit alpha 3 [K19729]
CALHM1 (105095029): calcium homeostasis modulator protein 1 [K19738]
